One subsystem of AGORA2 Lachnoanaerobaculum orale DSM 24553, a genome-scale metabolic model of Lachnoanaerobaculum orale DSM 24553, version 2.01: 130 reactions and 110 genes (part 1 of 2).
Reactions are grouped by the subsystem they have in other AGORA2 strains.

1. Acetoacetate Transport via Proton Symport
   Acetoacetate [extracellular] + H+ [extracellular] <=> Acetoacetate [cytoplasm] + H+ [cytoplasm]
   Genes: Lachnoanaerobaculum_orale_DSM_24553__.RAST.CDS.278

2. Acetaldehyde Reversible Transport
   Acetaldehyde [extracellular] <=> Acetaldehyde [cytoplasm]

3. N-Acetyl-D-glucosamine transport via PEP:Pyr PTS, EC 2.7.1.69
   N-acetyl-D-glucosamine [extracellular] + Phosphoenolpyruvate [cytoplasm] => N-acetyl-D-glucosamine 6-phosphate(2-) [cytoplasm] + Pyruvate [cytoplasm]
   Genes: Lachnoanaerobaculum_orale_DSM_24553__.RAST.CDS.1901 and Lachnoanaerobaculum_orale_DSM_24553__.RAST.CDS.1902 and Lachnoanaerobaculum_orale_DSM_24553__.RAST.CDS.208 and Lachnoanaerobaculum_orale_DSM_24553__.RAST.CDS.208

4. acetate transporter
   Acetate [extracellular] <=> Acetate [cytoplasm]

5. Adenosylcobalamin transport via ABC system
   Adenosylcobalamin [extracellular] + ATP [cytoplasm] + H2O [cytoplasm] => Adenosylcobalamin [cytoplasm] + ADP [cytoplasm] + H+ [cytoplasm] + phosphate [cytoplasm]
   Genes: Lachnoanaerobaculum_orale_DSM_24553__.RAST.CDS.1659 and Lachnoanaerobaculum_orale_DSM_24553__.RAST.CDS.1661 and (Lachnoanaerobaculum_orale_DSM_24553__.RAST.CDS.1256 or Lachnoanaerobaculum_orale_DSM_24553__.RAST.CDS.1660)

6. L-alanyl-L-aspartate transport via ABC system
   L-alanyl-L-aspartate [extracellular] + ATP [cytoplasm] + H2O [cytoplasm] => ADP [cytoplasm] + L-alanyl-L-aspartate [cytoplasm] + H+ [cytoplasm] + phosphate [cytoplasm]
   Genes: Lachnoanaerobaculum_orale_DSM_24553__.RAST.CDS.100 or Lachnoanaerobaculum_orale_DSM_24553__.RAST.CDS.956 or Lachnoanaerobaculum_orale_DSM_24553__.RAST.CDS.98 or Lachnoanaerobaculum_orale_DSM_24553__.RAST.CDS.955 or Lachnoanaerobaculum_orale_DSM_24553__.RAST.CDS.99 or Lachnoanaerobaculum_orale_DSM_24553__.RAST.CDS.103 or Lachnoanaerobaculum_orale_DSM_24553__.RAST.CDS.193 or Lachnoanaerobaculum_orale_DSM_24553__.RAST.CDS.101 or Lachnoanaerobaculum_orale_DSM_24553__.RAST.CDS.102 or Lachnoanaerobaculum_orale_DSM_24553__.RAST.CDS.952

7. L-alanyl-L-glutamine transport via ABC system
   L-alanyl-L-glutamine [extracellular] + ATP [cytoplasm] + H2O [cytoplasm] => ADP [cytoplasm] + L-alanyl-L-glutamine [cytoplasm] + H+ [cytoplasm] + phosphate [cytoplasm]
   Genes: Lachnoanaerobaculum_orale_DSM_24553__.RAST.CDS.100 or Lachnoanaerobaculum_orale_DSM_24553__.RAST.CDS.956 or Lachnoanaerobaculum_orale_DSM_24553__.RAST.CDS.98 or Lachnoanaerobaculum_orale_DSM_24553__.RAST.CDS.99 or Lachnoanaerobaculum_orale_DSM_24553__.RAST.CDS.955 or Lachnoanaerobaculum_orale_DSM_24553__.RAST.CDS.193 or Lachnoanaerobaculum_orale_DSM_24553__.RAST.CDS.102 or Lachnoanaerobaculum_orale_DSM_24553__.RAST.CDS.101 or Lachnoanaerobaculum_orale_DSM_24553__.RAST.CDS.952 or Lachnoanaerobaculum_orale_DSM_24553__.RAST.CDS.103

8. L-alanyl-L-glutamate transport via ABC system
   L-alanyl-L-glutamate [extracellular] + ATP [cytoplasm] + H2O [cytoplasm] => ADP [cytoplasm] + L-alanyl-L-glutamate [cytoplasm] + H+ [cytoplasm] + phosphate [cytoplasm]
   Genes: Lachnoanaerobaculum_orale_DSM_24553__.RAST.CDS.100 or Lachnoanaerobaculum_orale_DSM_24553__.RAST.CDS.956 or Lachnoanaerobaculum_orale_DSM_24553__.RAST.CDS.98 or Lachnoanaerobaculum_orale_DSM_24553__.RAST.CDS.99 or Lachnoanaerobaculum_orale_DSM_24553__.RAST.CDS.955 or Lachnoanaerobaculum_orale_DSM_24553__.RAST.CDS.952 or Lachnoanaerobaculum_orale_DSM_24553__.RAST.CDS.101 or Lachnoanaerobaculum_orale_DSM_24553__.RAST.CDS.102 or Lachnoanaerobaculum_orale_DSM_24553__.RAST.CDS.193 or Lachnoanaerobaculum_orale_DSM_24553__.RAST.CDS.103

9. L-alanylglycine transport via ABC system
   L-alanylglycine [extracellular] + ATP [cytoplasm] + H2O [cytoplasm] => ADP [cytoplasm] + L-alanylglycine [cytoplasm] + H+ [cytoplasm] + phosphate [cytoplasm]
   Genes: Lachnoanaerobaculum_orale_DSM_24553__.RAST.CDS.100 or Lachnoanaerobaculum_orale_DSM_24553__.RAST.CDS.956 or Lachnoanaerobaculum_orale_DSM_24553__.RAST.CDS.98 or Lachnoanaerobaculum_orale_DSM_24553__.RAST.CDS.99 or Lachnoanaerobaculum_orale_DSM_24553__.RAST.CDS.955 or Lachnoanaerobaculum_orale_DSM_24553__.RAST.CDS.103 or Lachnoanaerobaculum_orale_DSM_24553__.RAST.CDS.952 or Lachnoanaerobaculum_orale_DSM_24553__.RAST.CDS.102 or Lachnoanaerobaculum_orale_DSM_24553__.RAST.CDS.101 or Lachnoanaerobaculum_orale_DSM_24553__.RAST.CDS.193

10. L-alanyl-L-histidine transport via ABC system
   L-alanyl-L-histidine [extracellular] + ATP [cytoplasm] + H2O [cytoplasm] => ADP [cytoplasm] + L-alanyl-L-histidine [cytoplasm] + H+ [cytoplasm] + phosphate [cytoplasm]
   Genes: Lachnoanaerobaculum_orale_DSM_24553__.RAST.CDS.956 or Lachnoanaerobaculum_orale_DSM_24553__.RAST.CDS.100 or Lachnoanaerobaculum_orale_DSM_24553__.RAST.CDS.98 or Lachnoanaerobaculum_orale_DSM_24553__.RAST.CDS.99 or Lachnoanaerobaculum_orale_DSM_24553__.RAST.CDS.955 or Lachnoanaerobaculum_orale_DSM_24553__.RAST.CDS.103 or Lachnoanaerobaculum_orale_DSM_24553__.RAST.CDS.952 or Lachnoanaerobaculum_orale_DSM_24553__.RAST.CDS.102 or Lachnoanaerobaculum_orale_DSM_24553__.RAST.CDS.101 or Lachnoanaerobaculum_orale_DSM_24553__.RAST.CDS.193

11. L-alanyl-L-leucine transport via ABC system
   L-alanyl-L-leucine [extracellular] + ATP [cytoplasm] + H2O [cytoplasm] => ADP [cytoplasm] + L-alanyl-L-leucine [cytoplasm] + H+ [cytoplasm] + phosphate [cytoplasm]
   Genes: Lachnoanaerobaculum_orale_DSM_24553__.RAST.CDS.956 or Lachnoanaerobaculum_orale_DSM_24553__.RAST.CDS.100 or Lachnoanaerobaculum_orale_DSM_24553__.RAST.CDS.98 or Lachnoanaerobaculum_orale_DSM_24553__.RAST.CDS.99 or Lachnoanaerobaculum_orale_DSM_24553__.RAST.CDS.955 or Lachnoanaerobaculum_orale_DSM_24553__.RAST.CDS.952 or Lachnoanaerobaculum_orale_DSM_24553__.RAST.CDS.101 or Lachnoanaerobaculum_orale_DSM_24553__.RAST.CDS.102 or Lachnoanaerobaculum_orale_DSM_24553__.RAST.CDS.193 or Lachnoanaerobaculum_orale_DSM_24553__.RAST.CDS.103

12. L-alanyl-L-threonine transport via ABC system
   L-alanyl-L-threonine [extracellular] + ATP [cytoplasm] + H2O [cytoplasm] => ADP [cytoplasm] + L-alanyl-L-threonine [cytoplasm] + H+ [cytoplasm] + phosphate [cytoplasm]
   Genes: Lachnoanaerobaculum_orale_DSM_24553__.RAST.CDS.956 or Lachnoanaerobaculum_orale_DSM_24553__.RAST.CDS.100 or Lachnoanaerobaculum_orale_DSM_24553__.RAST.CDS.98 or Lachnoanaerobaculum_orale_DSM_24553__.RAST.CDS.955 or Lachnoanaerobaculum_orale_DSM_24553__.RAST.CDS.99 or Lachnoanaerobaculum_orale_DSM_24553__.RAST.CDS.952 or Lachnoanaerobaculum_orale_DSM_24553__.RAST.CDS.102 or Lachnoanaerobaculum_orale_DSM_24553__.RAST.CDS.101 or Lachnoanaerobaculum_orale_DSM_24553__.RAST.CDS.193 or Lachnoanaerobaculum_orale_DSM_24553__.RAST.CDS.103

13. L-Alanine Reversible Transport via Proton Symport
   L-alanine [extracellular] + H+ [extracellular] <=> L-alanine [cytoplasm] + H+ [cytoplasm]

14. arbutin transport via PEP:Pyr PTS
   Arbutin [extracellular] + Phosphoenolpyruvate [cytoplasm] => Arbutin 6-phosphate [cytoplasm] + Pyruvate [cytoplasm]
   Genes: Lachnoanaerobaculum_orale_DSM_24553__.RAST.CDS.209 and Lachnoanaerobaculum_orale_DSM_24553__.RAST.CDS.209 and Lachnoanaerobaculum_orale_DSM_24553__.RAST.CDS.1901 and Lachnoanaerobaculum_orale_DSM_24553__.RAST.CDS.209 and Lachnoanaerobaculum_orale_DSM_24553__.RAST.CDS.1902

15. L-arabinose transport via ABC system, EC 3.6.3.17
   L-arabinose [extracellular] + ATP [cytoplasm] + H2O [cytoplasm] => ADP [cytoplasm] + L-arabinose [cytoplasm] + H+ [cytoplasm] + phosphate [cytoplasm]
   Genes: (Lachnoanaerobaculum_orale_DSM_24553__.RAST.CDS.339 and Lachnoanaerobaculum_orale_DSM_24553__.RAST.CDS.2461 and (Lachnoanaerobaculum_orale_DSM_24553__.RAST.CDS.2462 or Lachnoanaerobaculum_orale_DSM_24553__.RAST.CDS.82)) or Lachnoanaerobaculum_orale_DSM_24553__.RAST.CDS.79 or Lachnoanaerobaculum_orale_DSM_24553__.RAST.CDS.1061 or Lachnoanaerobaculum_orale_DSM_24553__.RAST.CDS.1062

16. arsenobetaine transport in via proton symport
   Arsenobetaine [extracellular] + H+ [extracellular] <=> Arsenobetaine [cytoplasm] + H+ [cytoplasm]
   Genes: Lachnoanaerobaculum_orale_DSM_24553__.RAST.CDS.1522

17. Biotin transport via ABC system
   ATP [cytoplasm] + Biotin [extracellular] + H2O [cytoplasm] => ADP [cytoplasm] + Biotin [cytoplasm] + H+ [cytoplasm] + phosphate [cytoplasm]
   Genes: Lachnoanaerobaculum_orale_DSM_24553__.RAST.CDS.2277

18. butanesulfonate transport via ABC system
   ATP [cytoplasm] + butanesulfonate [extracellular] + H2O [cytoplasm] => ADP [cytoplasm] + butanesulfonate [cytoplasm] + H+ [cytoplasm] + phosphate [cytoplasm]
   Genes: unknown genes and Lachnoanaerobaculum_orale_DSM_24553__.RAST.CDS.2390

19. Butyrate Transport via Proton Symport, Reversible
   Butyrate [extracellular] + H+ [extracellular] <=> Butyrate [cytoplasm] + H+ [cytoplasm]
   Genes: Lachnoanaerobaculum_orale_DSM_24553__.RAST.CDS.278

20. Calcium transport via proton antiport, irreversible
   calcium(2+) [extracellular] + H+ [cytoplasm] => calcium(2+) [cytoplasm] + H+ [extracellular]

21. Cob(1)alamin transport via ABC system, EC 3.6.3.33
   ATP [cytoplasm] + Cob(I)alamin [extracellular] + H2O [cytoplasm] => ADP [cytoplasm] + Cob(I)alamin [cytoplasm] + H+ [cytoplasm] + phosphate [cytoplasm]
   Genes: Lachnoanaerobaculum_orale_DSM_24553__.RAST.CDS.1659 and Lachnoanaerobaculum_orale_DSM_24553__.RAST.CDS.1661 and unknown gene and (Lachnoanaerobaculum_orale_DSM_24553__.RAST.CDS.1660 or Lachnoanaerobaculum_orale_DSM_24553__.RAST.CDS.1256)

22. Cob(II)alamin transport via ABC system
   ATP [cytoplasm] + Cob(II)alamin [extracellular] + H2O [cytoplasm] => ADP [cytoplasm] + Cob(II)alamin [cytoplasm] + H+ [cytoplasm] + phosphate [cytoplasm]
   Genes: (Lachnoanaerobaculum_orale_DSM_24553__.RAST.CDS.1256 or Lachnoanaerobaculum_orale_DSM_24553__.RAST.CDS.1660) and Lachnoanaerobaculum_orale_DSM_24553__.RAST.CDS.1661 and Lachnoanaerobaculum_orale_DSM_24553__.RAST.CDS.1659

23. cadmium transport out via ABC system, EC 3.6.3.3, 3.6.3.46
   ATP [cytoplasm] + Cadmium [cytoplasm] + H2O [cytoplasm] => ADP [cytoplasm] + Cadmium [extracellular] + H+ [cytoplasm] + phosphate [cytoplasm]
   Genes: Lachnoanaerobaculum_orale_DSM_24553__.RAST.CDS.1963 or Lachnoanaerobaculum_orale_DSM_24553__.RAST.CDS.2173 or Lachnoanaerobaculum_orale_DSM_24553__.RAST.CDS.1595 or Lachnoanaerobaculum_orale_DSM_24553__.RAST.CDS.1483 or Lachnoanaerobaculum_orale_DSM_24553__.RAST.CDS.2220

24. cellobiose transport via PEPPyr PTS
   cellobiose [extracellular] + Phosphoenolpyruvate [cytoplasm] => 6-Phospho-beta-D-glucosyl-(1,4)-D-glucose [cytoplasm] + Pyruvate [cytoplasm]
   Genes: Lachnoanaerobaculum_orale_DSM_24553__.RAST.CDS.947 and Lachnoanaerobaculum_orale_DSM_24553__.RAST.CDS.941

25. L-cysteinylglycine transport via ABC system
   ATP [cytoplasm] + L-cysteinylglycine [extracellular] + H2O [cytoplasm] => ADP [cytoplasm] + L-cysteinylglycine [cytoplasm] + H+ [cytoplasm] + phosphate [cytoplasm]
   Genes: Lachnoanaerobaculum_orale_DSM_24553__.RAST.CDS.100 or Lachnoanaerobaculum_orale_DSM_24553__.RAST.CDS.956 or Lachnoanaerobaculum_orale_DSM_24553__.RAST.CDS.98 or Lachnoanaerobaculum_orale_DSM_24553__.RAST.CDS.955 or Lachnoanaerobaculum_orale_DSM_24553__.RAST.CDS.99 or Lachnoanaerobaculum_orale_DSM_24553__.RAST.CDS.103 or Lachnoanaerobaculum_orale_DSM_24553__.RAST.CDS.952 or Lachnoanaerobaculum_orale_DSM_24553__.RAST.CDS.102 or Lachnoanaerobaculum_orale_DSM_24553__.RAST.CDS.101 or Lachnoanaerobaculum_orale_DSM_24553__.RAST.CDS.193

26. CO2 Transporter via Diffusion
   CO2 [extracellular] <=> CO2 [cytoplasm]

27. cobalt transport in/out via permease (no H+)
   Co2+ [cytoplasm] <=> Co2+ [extracellular]

28. chromate transport out via proton antiport
   chromate [cytoplasm] + H+ [extracellular] <=> chromate [extracellular] + H+ [cytoplasm]
   Genes: Lachnoanaerobaculum_orale_DSM_24553__.RAST.CDS.2342

29. M-diaminopimelic acid ABC transport
   meso-2,6-Diaminoheptanedioate [extracellular] + ATP [cytoplasm] + H2O [cytoplasm] => meso-2,6-Diaminoheptanedioate [cytoplasm] + ADP [cytoplasm] + H+ [cytoplasm] + phosphate [cytoplasm]

30. 2-dehydro-3-deoxy-D-gluconate transport via proton symport, reversible
   2-Dehydro-3-deoxy-D-gluconate [extracellular] + H+ [extracellular] <=> 2-Dehydro-3-deoxy-D-gluconate [cytoplasm] + H+ [cytoplasm]
   Genes: Lachnoanaerobaculum_orale_DSM_24553__.RAST.CDS.234

31. Deoxyribose transport via ABC system
   ATP [cytoplasm] + 2-deoxy-D-ribose [extracellular] + H2O [cytoplasm] => ADP [cytoplasm] + 2-deoxy-D-ribose [cytoplasm] + H+ [cytoplasm] + phosphate [cytoplasm]
   Genes: Lachnoanaerobaculum_orale_DSM_24553__.RAST.CDS.328 and (Lachnoanaerobaculum_orale_DSM_24553__.RAST.CDS.329 or Lachnoanaerobaculum_orale_DSM_24553__.RAST.CDS.244 or Lachnoanaerobaculum_orale_DSM_24553__.RAST.CDS.118 or Lachnoanaerobaculum_orale_DSM_24553__.RAST.CDS.2379) and (Lachnoanaerobaculum_orale_DSM_24553__.RAST.CDS.330 or Lachnoanaerobaculum_orale_DSM_24553__.RAST.CDS.1063 or Lachnoanaerobaculum_orale_DSM_24553__.RAST.CDS.2380 or Lachnoanaerobaculum_orale_DSM_24553__.RAST.CDS.245) and unknown gene

32. ethanesulfonate transport via ABC system
   ATP [cytoplasm] + ethanesulfonate [extracellular] + H2O [cytoplasm] => ADP [cytoplasm] + ethanesulfonate [cytoplasm] + H+ [cytoplasm] + phosphate [cytoplasm]
   Genes: Lachnoanaerobaculum_orale_DSM_24553__.RAST.CDS.2390 and unknown genes

33. ethanol reversible transport via proton symport
   Ethanol [extracellular] + H+ [extracellular] <=> Ethanol [cytoplasm] + H+ [cytoplasm]

34. iron (II) transport via ABC system
   ATP [cytoplasm] + Fe2+ [extracellular] + H2O [cytoplasm] => ADP [cytoplasm] + Fe2+ [cytoplasm] + H+ [cytoplasm] + phosphate [cytoplasm]
   Genes: Lachnoanaerobaculum_orale_DSM_24553__.RAST.CDS.1487

35. iron (III) transport via ABC system, EC 3.6.3.30
   ATP [cytoplasm] + Fe3+ [extracellular] + H2O [cytoplasm] => ADP [cytoplasm] + Fe3+ [cytoplasm] + H+ [cytoplasm] + phosphate [cytoplasm]

36. Folate Transport via Proton Symport
   Folate [extracellular] + H+ [extracellular] <=> Folate [cytoplasm] + H+ [cytoplasm]

37. formate transport in via proton symport
   Formate [extracellular] + H+ [extracellular] <=> Formate [cytoplasm] + H+ [cytoplasm]
   Genes: Lachnoanaerobaculum_orale_DSM_24553__.RAST.CDS.1108

38. D-fructose transport via PEP:Pyr PTS
   D-Fructose [extracellular] + Phosphoenolpyruvate [cytoplasm] => D-Fructose 1-phosphate [cytoplasm] + Pyruvate [cytoplasm]
   Genes: Lachnoanaerobaculum_orale_DSM_24553__.RAST.CDS.586 and Lachnoanaerobaculum_orale_DSM_24553__.RAST.CDS.586 and Lachnoanaerobaculum_orale_DSM_24553__.RAST.CDS.1902 and Lachnoanaerobaculum_orale_DSM_24553__.RAST.CDS.586 and Lachnoanaerobaculum_orale_DSM_24553__.RAST.CDS.1901

39. fumarate reversible transport via symport
   Fumarate [extracellular] + H+ [extracellular] <=> Fumarate [cytoplasm] + H+ [cytoplasm]
   Genes: Lachnoanaerobaculum_orale_DSM_24553__.RAST.CDS.204 or Lachnoanaerobaculum_orale_DSM_24553__.RAST.CDS.1685 or Lachnoanaerobaculum_orale_DSM_24553__.RAST.CDS.251

40. Galactitol transport via PEP:Pyr PTS
   galactitol [extracellular] + Phosphoenolpyruvate [cytoplasm] => Galactitol 1-phosphate [cytoplasm] + Pyruvate [cytoplasm]
   Genes: unknown genes and Lachnoanaerobaculum_orale_DSM_24553__.RAST.CDS.1901 and Lachnoanaerobaculum_orale_DSM_24553__.RAST.CDS.1902

41. D-galactose transport via ABC system, EC 3.6.3.17
   ATP [cytoplasm] + D-Galactose [extracellular] + H2O [cytoplasm] => ADP [cytoplasm] + D-Galactose [cytoplasm] + H+ [cytoplasm] + phosphate [cytoplasm]
   Genes: Lachnoanaerobaculum_orale_DSM_24553__.RAST.CDS.1057 and (Lachnoanaerobaculum_orale_DSM_24553__.RAST.CDS.2211 or Lachnoanaerobaculum_orale_DSM_24553__.RAST.CDS.1056) and Lachnoanaerobaculum_orale_DSM_24553__.RAST.CDS.1058

42. D-glucosamine transport via PEP:Pyr PTS
   D-Glucosamine [extracellular] + Phosphoenolpyruvate [cytoplasm] => D-Glucosamine 6-phosphate [cytoplasm] + Pyruvate [cytoplasm]
   Genes: Lachnoanaerobaculum_orale_DSM_24553__.RAST.CDS.1901 and Lachnoanaerobaculum_orale_DSM_24553__.RAST.CDS.1902

43. D-glucose transport via ABC system, EC 3.6.3.17
   ATP [cytoplasm] + D-glucose [extracellular] + H2O [cytoplasm] => ADP [cytoplasm] + D-glucose [cytoplasm] + H+ [cytoplasm] + phosphate [cytoplasm]
   Genes: (Lachnoanaerobaculum_orale_DSM_24553__.RAST.CDS.339 and Lachnoanaerobaculum_orale_DSM_24553__.RAST.CDS.2461 and (Lachnoanaerobaculum_orale_DSM_24553__.RAST.CDS.82 or Lachnoanaerobaculum_orale_DSM_24553__.RAST.CDS.2462)) or Lachnoanaerobaculum_orale_DSM_24553__.RAST.CDS.79

44. D-glucose transport via PEP:Pyr PTS
   D-glucose [extracellular] + Phosphoenolpyruvate [cytoplasm] => D-Glucose 6-phosphate [cytoplasm] + Pyruvate [cytoplasm]
   Genes: unknown gene and Lachnoanaerobaculum_orale_DSM_24553__.RAST.CDS.1902 and unknown gene and Lachnoanaerobaculum_orale_DSM_24553__.RAST.CDS.1901 and unknown gene

45. L-glutamine transport via ABC system, EC 3.6.3.21
   ATP [cytoplasm] + L-glutamine [extracellular] + H2O [cytoplasm] => ADP [cytoplasm] + L-glutamine [cytoplasm] + H+ [cytoplasm] + phosphate [cytoplasm]
   Genes: Lachnoanaerobaculum_orale_DSM_24553__.RAST.CDS.2036 and Lachnoanaerobaculum_orale_DSM_24553__.RAST.CDS.182 and unknown gene

46. L-glutamate transport via proton symport, reversible
   L-glutamate [extracellular] + H+ [extracellular] <=> L-glutamate [cytoplasm] + H+ [cytoplasm]
   Genes: Lachnoanaerobaculum_orale_DSM_24553__.RAST.CDS.1612

47. Glycyl-L-asparagine transport via ABC system
   ATP [cytoplasm] + Glycyl-L-asparagine [extracellular] + H2O [cytoplasm] => ADP [cytoplasm] + Glycyl-L-asparagine [cytoplasm] + H+ [cytoplasm] + phosphate [cytoplasm]
   Genes: Lachnoanaerobaculum_orale_DSM_24553__.RAST.CDS.956 or Lachnoanaerobaculum_orale_DSM_24553__.RAST.CDS.100 or Lachnoanaerobaculum_orale_DSM_24553__.RAST.CDS.98 or Lachnoanaerobaculum_orale_DSM_24553__.RAST.CDS.99 or Lachnoanaerobaculum_orale_DSM_24553__.RAST.CDS.955 or Lachnoanaerobaculum_orale_DSM_24553__.RAST.CDS.103 or Lachnoanaerobaculum_orale_DSM_24553__.RAST.CDS.952 or Lachnoanaerobaculum_orale_DSM_24553__.RAST.CDS.101 or Lachnoanaerobaculum_orale_DSM_24553__.RAST.CDS.102 or Lachnoanaerobaculum_orale_DSM_24553__.RAST.CDS.193

48. Glycyl-L-aspartate transport via ABC system
   ATP [cytoplasm] + Glycyl-L-aspartate [extracellular] + H2O [cytoplasm] => ADP [cytoplasm] + Glycyl-L-aspartate [cytoplasm] + H+ [cytoplasm] + phosphate [cytoplasm]
   Genes: Lachnoanaerobaculum_orale_DSM_24553__.RAST.CDS.100 or Lachnoanaerobaculum_orale_DSM_24553__.RAST.CDS.956 or Lachnoanaerobaculum_orale_DSM_24553__.RAST.CDS.98 or Lachnoanaerobaculum_orale_DSM_24553__.RAST.CDS.99 or Lachnoanaerobaculum_orale_DSM_24553__.RAST.CDS.955 or Lachnoanaerobaculum_orale_DSM_24553__.RAST.CDS.193 or Lachnoanaerobaculum_orale_DSM_24553__.RAST.CDS.102 or Lachnoanaerobaculum_orale_DSM_24553__.RAST.CDS.101 or Lachnoanaerobaculum_orale_DSM_24553__.RAST.CDS.952 or Lachnoanaerobaculum_orale_DSM_24553__.RAST.CDS.103

49. Glycine betaine transport via proton symport, reversible
   glycine betaine [extracellular] + H+ [extracellular] <=> glycine betaine [cytoplasm] + H+ [cytoplasm]
   Genes: Lachnoanaerobaculum_orale_DSM_24553__.RAST.CDS.1522

50. Gly-Cys ABC transporter
   ATP [cytoplasm] + Gly-Cys [extracellular] + H2O [cytoplasm] => ADP [cytoplasm] + Gly-Cys [cytoplasm] + H+ [cytoplasm] + phosphate [cytoplasm]
   Genes: Lachnoanaerobaculum_orale_DSM_24553__.RAST.CDS.956 or Lachnoanaerobaculum_orale_DSM_24553__.RAST.CDS.100 or Lachnoanaerobaculum_orale_DSM_24553__.RAST.CDS.98 or Lachnoanaerobaculum_orale_DSM_24553__.RAST.CDS.99 or Lachnoanaerobaculum_orale_DSM_24553__.RAST.CDS.955 or Lachnoanaerobaculum_orale_DSM_24553__.RAST.CDS.103 or Lachnoanaerobaculum_orale_DSM_24553__.RAST.CDS.193 or Lachnoanaerobaculum_orale_DSM_24553__.RAST.CDS.101 or Lachnoanaerobaculum_orale_DSM_24553__.RAST.CDS.102 or Lachnoanaerobaculum_orale_DSM_24553__.RAST.CDS.952

51. Glycyl-L-glutamine transport via ABC system
   ATP [cytoplasm] + Glycyl-L-glutamine [extracellular] + H2O [cytoplasm] => ADP [cytoplasm] + Glycyl-L-glutamine [cytoplasm] + H+ [cytoplasm] + phosphate [cytoplasm]
   Genes: Lachnoanaerobaculum_orale_DSM_24553__.RAST.CDS.100 or Lachnoanaerobaculum_orale_DSM_24553__.RAST.CDS.956 or Lachnoanaerobaculum_orale_DSM_24553__.RAST.CDS.98 or Lachnoanaerobaculum_orale_DSM_24553__.RAST.CDS.955 or Lachnoanaerobaculum_orale_DSM_24553__.RAST.CDS.99 or Lachnoanaerobaculum_orale_DSM_24553__.RAST.CDS.103 or Lachnoanaerobaculum_orale_DSM_24553__.RAST.CDS.102 or Lachnoanaerobaculum_orale_DSM_24553__.RAST.CDS.101 or Lachnoanaerobaculum_orale_DSM_24553__.RAST.CDS.952 or Lachnoanaerobaculum_orale_DSM_24553__.RAST.CDS.193

52. Glycyl-L-glutamate transport via ABC system
   ATP [cytoplasm] + Glycyl-L-glutamate [extracellular] + H2O [cytoplasm] => ADP [cytoplasm] + Glycyl-L-glutamate [cytoplasm] + H+ [cytoplasm] + phosphate [cytoplasm]
   Genes: Lachnoanaerobaculum_orale_DSM_24553__.RAST.CDS.956 or Lachnoanaerobaculum_orale_DSM_24553__.RAST.CDS.100 or Lachnoanaerobaculum_orale_DSM_24553__.RAST.CDS.98 or Lachnoanaerobaculum_orale_DSM_24553__.RAST.CDS.955 or Lachnoanaerobaculum_orale_DSM_24553__.RAST.CDS.99 or Lachnoanaerobaculum_orale_DSM_24553__.RAST.CDS.193 or Lachnoanaerobaculum_orale_DSM_24553__.RAST.CDS.101 or Lachnoanaerobaculum_orale_DSM_24553__.RAST.CDS.102 or Lachnoanaerobaculum_orale_DSM_24553__.RAST.CDS.952 or Lachnoanaerobaculum_orale_DSM_24553__.RAST.CDS.103

53. Transport of Glycylleucine by the Apical Pept1 Amino Acid Transporters
   Glycylleucine [extracellular] + H+ [extracellular] => Glycylleucine [cytoplasm] + H+ [cytoplasm]
   Genes: Lachnoanaerobaculum_orale_DSM_24553__.RAST.CDS.956 or Lachnoanaerobaculum_orale_DSM_24553__.RAST.CDS.100 or Lachnoanaerobaculum_orale_DSM_24553__.RAST.CDS.98 or Lachnoanaerobaculum_orale_DSM_24553__.RAST.CDS.955 or Lachnoanaerobaculum_orale_DSM_24553__.RAST.CDS.99 or Lachnoanaerobaculum_orale_DSM_24553__.RAST.CDS.952 or Lachnoanaerobaculum_orale_DSM_24553__.RAST.CDS.101 or Lachnoanaerobaculum_orale_DSM_24553__.RAST.CDS.102 or Lachnoanaerobaculum_orale_DSM_24553__.RAST.CDS.193 or Lachnoanaerobaculum_orale_DSM_24553__.RAST.CDS.103

54. Glycyl-L-methionine transport via ABC system
   ATP [cytoplasm] + Glycyl-L-methionine [extracellular] + H2O [cytoplasm] => ADP [cytoplasm] + Glycyl-L-methionine [cytoplasm] + H+ [cytoplasm] + phosphate [cytoplasm]
   Genes: Lachnoanaerobaculum_orale_DSM_24553__.RAST.CDS.956 or Lachnoanaerobaculum_orale_DSM_24553__.RAST.CDS.100 or Lachnoanaerobaculum_orale_DSM_24553__.RAST.CDS.98 or Lachnoanaerobaculum_orale_DSM_24553__.RAST.CDS.955 or Lachnoanaerobaculum_orale_DSM_24553__.RAST.CDS.99 or Lachnoanaerobaculum_orale_DSM_24553__.RAST.CDS.102 or Lachnoanaerobaculum_orale_DSM_24553__.RAST.CDS.101 or Lachnoanaerobaculum_orale_DSM_24553__.RAST.CDS.952 or Lachnoanaerobaculum_orale_DSM_24553__.RAST.CDS.193 or Lachnoanaerobaculum_orale_DSM_24553__.RAST.CDS.103

55. Glycyl-L-phenylalanine transport via ABC system
   ATP [cytoplasm] + Glycylphenylalanine [extracellular] + H2O [cytoplasm] => ADP [cytoplasm] + Glycylphenylalanine [cytoplasm] + H+ [cytoplasm] + phosphate [cytoplasm]
   Genes: Lachnoanaerobaculum_orale_DSM_24553__.RAST.CDS.100 or Lachnoanaerobaculum_orale_DSM_24553__.RAST.CDS.956 or Lachnoanaerobaculum_orale_DSM_24553__.RAST.CDS.98 or Lachnoanaerobaculum_orale_DSM_24553__.RAST.CDS.955 or Lachnoanaerobaculum_orale_DSM_24553__.RAST.CDS.99 or Lachnoanaerobaculum_orale_DSM_24553__.RAST.CDS.103 or Lachnoanaerobaculum_orale_DSM_24553__.RAST.CDS.102 or Lachnoanaerobaculum_orale_DSM_24553__.RAST.CDS.101 or Lachnoanaerobaculum_orale_DSM_24553__.RAST.CDS.952 or Lachnoanaerobaculum_orale_DSM_24553__.RAST.CDS.193

56. Glycyl-L-proline transport via ABC system
   ATP [cytoplasm] + Glycylproline [extracellular] + H2O [cytoplasm] => ADP [cytoplasm] + Glycylproline [cytoplasm] + H+ [cytoplasm] + phosphate [cytoplasm]
   Genes: Lachnoanaerobaculum_orale_DSM_24553__.RAST.CDS.956 or Lachnoanaerobaculum_orale_DSM_24553__.RAST.CDS.100 or Lachnoanaerobaculum_orale_DSM_24553__.RAST.CDS.98 or Lachnoanaerobaculum_orale_DSM_24553__.RAST.CDS.955 or Lachnoanaerobaculum_orale_DSM_24553__.RAST.CDS.99 or Lachnoanaerobaculum_orale_DSM_24553__.RAST.CDS.103 or Lachnoanaerobaculum_orale_DSM_24553__.RAST.CDS.952 or Lachnoanaerobaculum_orale_DSM_24553__.RAST.CDS.102 or Lachnoanaerobaculum_orale_DSM_24553__.RAST.CDS.101 or Lachnoanaerobaculum_orale_DSM_24553__.RAST.CDS.193

Subsystem: Transport, extracellular